Tricarboxylic acid cycle in Oceanisphaera psychrotolerans

Class: Carbohydrate metabolism. Proteins placed by automatic annotation (unreviewed entries).

Sub-pathway: isocitrate from oxaloacetate
Step 1 of 2: citrate synthase (unknown stereospecificity) (EC 2.3.3.16); citrate (Si)-synthase (EC 2.3.3.1). Genes: BFR47_14685 (A0A1J4QG18)
  oxaloacetate + acetyl-CoA + H2O = citrate + CoA + H(+) [RHEA:16845]
Step 1 of 2: citrate synthase (unknown stereospecificity) (EC 2.3.3.16); citrate (Si)-synthase (EC 2.3.3.1); 2-methylcitrate synthase (EC 2.3.3.5). Genes: BFR47_04530 (A0A1J4QD31)
  oxaloacetate + acetyl-CoA + H2O = citrate + CoA + H(+) [RHEA:16845]
  propanoyl-CoA + oxaloacetate + H2O = (2S,3S)-2-methylcitrate + CoA + H(+) [RHEA:23780]
Step 2 of 2: aconitate hydratase (EC 4.2.1.3). Genes: BFR47_00350 (A0A1J4QG17), BFR47_11635 (A0A1J4QHM8)
  citrate = D-threo-isocitrate [RHEA:10336]

Sub-pathway: succinate from succinyl-CoA (ligase route)
Step 1 of 1: succinate--CoA ligase (ADP-forming) (EC 6.2.1.5); succinate--CoA ligase (GDP-forming) (EC 6.2.1.4). Genes: sucC (BFR47_14720, A0A1J4QCF9), sucD (BFR47_14725, A0A1J4QF24)
  succinate + ATP + CoA = succinyl-CoA + ADP + phosphate [RHEA:17661]
  GTP + succinate + CoA = succinyl-CoA + GDP + phosphate [RHEA:22120]

Sub-pathway: fumarate from succinate (eukaryal route)
Step 1 of 1: succinate dehydrogenase (EC 1.3.5.1). Genes: BFR47_14700 (A0A1J4QD94)
  a quinone + succinate = fumarate + a quinol [RHEA:40523]

Sub-pathway: (S)-malate from fumarate
Step 1 of 1: fumarate hydratase (EC 4.2.1.2). Genes: aspA (BFR47_05610, A0A1J4QAC7)
  (S)-malate = fumarate + H2O [RHEA:12460]

Not placed at a step:
Other members. Genes: BFR47_14695 (A0A1J4QDA6)
